# Protein translocation > nucleus > nucleocytoplasmic transport > nuclear transport receptor activities > import karyopherin (IMB1)

Organism: Zea mays
Source: MapMan bin assignment (MapMan store resource 537)

Genes assigned to this bin (4):
- LOC100381984 (uncharacterized LOC100381984)
- LOC100383778 (uncharacterized LOC100383778)
- LOC103630277 (importin subunit beta-1)
- LOC103635758 (importin subunit beta-1)

Identifier: 23.5.2.1.1
Parent bin: Protein translocation > nucleus > nucleocytoplasmic transport > nuclear transport receptor activities
